One carbon pool by folate - Paenibacillus riograndensis
KEGG pathway pri00670
Organism: Paenibacillus riograndensis (Prokaryotes > Bacteria > Bacilli > Paenibacillus)
The steps and any description are KEGG's general ones. This genome's genes are matched to them by orthology.
Class: Metabolism > Metabolism of cofactors and vitamins

[C1-unit interconversion, prokaryotes (module M00140, complete in this genome)]
(1) Tetrahydrofolate <=> 5,10-Methylenetetrahydrofolate. 5,10-Methylenetetrahydrofolate + Glycine + H2O <=> Tetrahydrofolate + L-Serine (R00945, EC 2.1.2.1). Catalysed by glycine hydroxymethyltransferase: glyA1 (PRIO_3494), glyA3 (PRIO_6329).
(2) 5,10-Methylenetetrahydrofolate <=> 5,10-Methenyltetrahydrofolate. 5,10-Methylenetetrahydrofolate + NADP+ <=> 5,10-Methenyltetrahydrofolate + NADPH (R01220, EC 1.5.1.5). Catalysed by methylenetetrahydrofolate dehydrogenase (NADP+) / methenyltetrahydrofolate cyclohydrolase: folD (PRIO_4674).
(3) 5,10-Methenyltetrahydrofolate <=> 10-Formyltetrahydrofolate. 5,10-Methenyltetrahydrofolate + H2O <=> 10-Formyltetrahydrofolate + H+ (R01655, EC 3.5.4.9). Catalysed by methylenetetrahydrofolate dehydrogenase (NADP+) / methenyltetrahydrofolate cyclohydrolase: folD.
(4) 10-Formyltetrahydrofolate <=> Tetrahydrofolate. Tetrahydrofolate + Formate + ATP <=> ADP + Orthophosphate + 10-Formyltetrahydrofolate (R00943, EC 6.3.4.3). Catalysed by formate--tetrahydrofolate ligase: fhs (PRIO_6378).

[Methionine degradation (module M00035, partly present)]
(1) L-Methionine => S-Adenosyl-L-methionine. Orthophosphate + Diphosphate + S-Adenosyl-L-methionine <=> ATP + L-Methionine + H2O (R00177, EC 2.5.1.6). Catalysed by S-adenosylmethionine synthetase: metK (PRIO_6292).
(2) S-Adenosyl-L-methionine => S-Adenosyl-L-homocysteine. Reaction R04858. No gene is listed for this step.
(3) S-Adenosyl-L-homocysteine => L-Homocysteine. S-Adenosyl-L-homocysteine + H2O <=> Adenosine + L-Homocysteine (R00192, EC 3.13.2.1). Catalysed by adenosylhomocysteinase: ahcY (PRIO_5139).
(4) L-Serine + L-Homocysteine => L-Cystathionine. Reaction R01290. No gene is listed for this step.

[Further reactions]
  5-Methyltetrahydrofolate <=> Tetrahydrofolate. 5-Methyltetrahydrofolate + L-Homocysteine <=> Tetrahydrofolate + L-Methionine (R00946, EC 2.1.1.13). Catalysed by 5-methyltetrahydrofolate--homocysteine methyltransferase: PRIO_3835; methionine synthase / methylenetetrahydrofolate reductase (NADH): yitJ (PRIO_2929).
  Tetrahydrofolate <=> 5,10-Methylenetetrahydrofolate. [Protein]-S8-aminomethyldihydrolipoyllysine + Tetrahydrofolate <=> Dihydrolipoylprotein + 5,10-Methylenetetrahydrofolate + Ammonia (R04125, EC 2.1.2.10). Catalysed by glycine cleavage system T protein (aminomethyltransferase): gcvT (PRIO_6217).
  5,10-Methylenetetrahydrofolate <=> Dihydrofolate. dUMP + 5,10-Methylenetetrahydrofolate <=> Dihydrofolate + dTMP (R02101, EC 2.1.1.45). Catalysed by thymidylate synthase: thyA (PRIO_3814).
  Dihydrofolate <=> Tetrahydrofolate. Tetrahydrofolate + NAD+ <=> Dihydrofolate + NADH + H+ (R00936, EC 1.5.1.3). Catalysed by dihydrofolate reductase: PRIO_3813.
  Dihydrofolate <=> Tetrahydrofolate. Tetrahydrofolate + NADP+ <=> Dihydrofolate + NADPH + H+ (R00939, EC 1.5.1.3). Catalysed by dihydrofolate reductase: PRIO_3813.
  5,10-Methylenetetrahydrofolate <=> Tetrahydrofolate. 5,10-Methylenetetrahydrofolate + dUMP + NADPH + H+ <=> Tetrahydrofolate + dTMP + NADP+ (R06613, EC 2.1.1.148). Catalysed by thymidylate synthase (FAD): PRIO_1100.
  5,10-Methylenetetrahydrofolate => 5-Methyltetrahydrofolate. 5-Methyltetrahydrofolate + NAD+ <=> 5,10-Methylenetetrahydrofolate + NADH + H+ (R07168, EC 1.5.1.54). Catalysed by methionine synthase / methylenetetrahydrofolate reductase (NADH): yitJ.
  5,10-Methenyltetrahydrofolate => Folinic acid. Folinic acid <=> 5,10-Methenyltetrahydrofolate + H2O (R02300, EC 2.1.2.10). Catalysed by glycine cleavage system T protein (aminomethyltransferase): gcvT.
  Folinic acid => 5,10-Methenyltetrahydrofolate. ATP + Folinic acid + H+ <=> ADP + Orthophosphate + 5,10-Methenyltetrahydrofolate (R02301, EC 6.3.3.2). Catalysed by 5-formyltetrahydrofolate cyclo-ligase: PRIO_1248.
  5,10-Methenyltetrahydrofolate => Tetrahydrofolate. 5'-Phosphoribosylglycinamide + 5,10-Methenyltetrahydrofolate + H2O <=> 5'-Phosphoribosyl-N-formylglycinamide + Tetrahydrofolate (R04326, EC 2.1.2.2). Catalysed by phosphoribosylglycinamide formyltransferase 1: PRIO_0787.
  10-Formyltetrahydrofolate => Tetrahydrofolate. 10-Formyltetrahydrofolate + H2O <=> Formate + Tetrahydrofolate (R00944, EC 3.5.1.10). Catalysed by formyltetrahydrofolate deformylase: purU (PRIO_1473).
  10-Formyltetrahydrofolate <=> Tetrahydrofolate. 10-Formyltetrahydrofolate + 5'-Phosphoribosylglycinamide <=> Tetrahydrofolate + 5'-Phosphoribosyl-N-formylglycinamide (R04325, EC 2.1.2.2). Catalysed by phosphoribosylglycinamide formyltransferase 1: PRIO_0787.
  10-Formyltetrahydrofolate <=> Tetrahydrofolate. 10-Formyltetrahydrofolate + 1-(5'-Phosphoribosyl)-5-amino-4-imidazolecarboxamide <=> Tetrahydrofolate + 1-(5'-Phosphoribosyl)-5-formamido-4-imidazolecarboxamide (R04560, EC 2.1.2.3). Catalysed by phosphoribosylaminoimidazolecarboxamide formyltransferase / IMP cyclohydrolase: purH (PRIO_0788).
  Folate => Tetrahydrofolate. Tetrahydrofolate + 2 NAD+ <=> Folate + 2 NADH + 2 H+ (R00937, EC 1.5.1.3). Catalysed by dihydrofolate reductase: PRIO_3813.
  Folate => Tetrahydrofolate. Tetrahydrofolate + 2 NADP+ <=> Folate + 2 NADPH + 2 H+ (R00940, EC 1.5.1.3). Catalysed by dihydrofolate reductase: PRIO_3813.
  Folate <=> Dihydrofolate. Dihydrofolate + NAD+ <=> Folate + NADH + H+ (R02235, EC 1.5.1.3). Catalysed by dihydrofolate reductase: PRIO_3813.
  Folate <=> Dihydrofolate. Dihydrofolate + NADP+ <=> Folate + NADPH + H+ (R02236, EC 1.5.1.3). Catalysed by dihydrofolate reductase: PRIO_3813.

[Other genes on the map]
  gcvPA (PRIO_6218): glycine cleavage system P protein (glycine dehydrogenase) subunit 1 [K00282; EC 1.4.4.2]
  gcvPB (PRIO_6219): glycine cleavage system P protein (glycine dehydrogenase) subunit 2 [K00283; EC 1.4.4.2]
  pdhD1 (PRIO_3469): dihydrolipoyl dehydrogenase [K00382; EC 1.8.1.4]
  pdhD3 (PRIO_3816): dihydrolipoyl dehydrogenase [K00382; EC 1.8.1.4]
  bfmBC (PRIO_4648): dihydrolipoyl dehydrogenase [K00382; EC 1.8.1.4]
  LPD1 (PRIO_4956): dihydrolipoyl dehydrogenase [K00382; EC 1.8.1.4]
  gcvH (PRIO_6216): glycine cleavage system H protein [K02437]

[Modules complete in this genome]
  Tetrahydrofolate biosynthesis, GTP => THF (M00126)
  C1-unit interconversion, prokaryotes (M00140)
  Glycine cleavage system (M00621)
